Xylogalacturonan biosynthesis

Organism: Corchorus capsularis
Source: Plant Reactome R-CCP-5655010; GO: xylogalacturonan metabolic process (GO:0010398)

Inferred computationally, by protein orthology, from the curated rice pathway; names of forms and residue numbers follow that pathway's proteins.

Part of: Carbohydrate metabolism

Steps:

Reaction 1: homogalacturonan + UDP-xyl => xylogalacturonan + UDP
homogalacturonan + UDP-Xyl -> xylogalacturonan + UDP
Compartment: Golgi lumen
Enzyme or catalyst: Homologues of XGD like (LOC_Os07g09050), UDP-xylosyltransferase activity
Where:
  UDP-Xyl = UDP-alpha-D-xylose(2-)
  Homologues of XGD like (LOC_Os07g09050) = any of CCACVL1_02222, CCACVL1_16124

Members (2): CCACVL1_02222, CCACVL1_16124